# Lipid metabolism > lipid degradation > phospholipase activities > phospholipase A2 activities > phospholipase A2 (sPLA2)

Organism: Dioscorea dumetorum
Source: MapMan bin assignment (PLAZA 5.0)

Genes assigned to this bin (5):
DDU002G0128, DDU486G0145, DDU490G0010, DDU550G0743, DDU915G0010

Identifier: 5.7.2.2.1
Parent bin: Lipid metabolism > lipid degradation > phospholipase activities > phospholipase A2 activities
